Lus10008419.g targets
Linum usitatissimum, PlantRegMap

Targets with a motif in a conserved element (54):
Lus10002447.g, Lus10033956.g, Lus10021438.g, Lus10027737.g, Lus10029232.g, Lus10021437.g, Lus10010914.g, Lus10015659.g, Lus10021887.g, Lus10005169.g, Lus10040624.g, Lus10026583.g, Lus10039729.g, Lus10028826.g, Lus10032529.g, Lus10029576.g, Lus10041289.g, Lus10021630.g, Lus10032830.g, Lus10007723.g, Lus10039884.g, Lus10028817.g, Lus10038973.g, Lus10022345.g, Lus10018659.g,
Lus10016906.g, Lus10027270.g, Lus10018514.g, Lus10003865.g, Lus10041373.g, Lus10006929.g, Lus10039837.g, Lus10014024.g, Lus10002367.g, Lus10018687.g, Lus10030840.g, Lus10030869.g, Lus10041374.g, Lus10030646.g, Lus10016127.g, Lus10010227.g, Lus10024777.g, Lus10039767.g, Lus10041574.g, Lus10002605.g, Lus10035647.g, Lus10043282.g, Lus10009750.g, Lus10005164.g, Lus10035648.g,
Lus10022752.g, Lus10027608.g, Lus10015309.g, Lus10035252.g
